Tetrahydrofolylpolyglutamate biosynthesis in Aspergillus indologenus CBS 114.80

Class: Cofactor biosynthesis. Proteins placed by automatic annotation (unreviewed entries).

Member: tetrahydrofolate synthase (EC 6.3.2.17). Genes: BP00DRAFT_424411 (A0A2V5IG43), BP00DRAFT_454349 (A0A2V5J930), BP00DRAFT_434743 (A0A2V5JCH8)
  (6S)-5,6,7,8-tetrahydrofolyl-(gamma-L-Glu)(n) + L-glutamate + ATP = (6S)-5,6,7,8-tetrahydrofolyl-(gamma-L-Glu)(n+1) + ADP + phosphate + H(+) [RHEA:10580]
Member: dihydrofolate synthase (EC 6.3.2.12). Genes: BP00DRAFT_427606 (A0A2V5HXT6)
  7,8-dihydropteroate + L-glutamate + ATP = 7,8-dihydrofolate + ADP + phosphate + H(+) [RHEA:23584]
